# Solute transport > carrier-mediated transport > anion channel / anion:proton antiporter (CLC)

Organism: Selaginella moellendorffii
Source: MapMan bin assignment (PLAZA 5.0)

Genes assigned to this bin (7):
SMO141G0275 SMO143G0206 SMO143G0310 SMO174G0101 SMO196G0035 SMO358G0691 SMO358G0713

Identifier: 24.2.15
Parent bin: Solute transport > carrier-mediated transport
